EMBL GEMs Enterococcus thailandicus F0711D 46: Alanine and Aspartate Metabolism
Organism: Enterococcus thailandicus F0711D 46
5 reactions and 7 genes.
The model file names no subsystems; reactions are grouped by the subsystem or pathway that their identifiers have in BiGG, VMH, KEGG or MetaCyc, so a group may be only a fragment of its pathway.

1. Alanine racemase (ALAR), EC 5.1.1.1
   L-Alanine <=> D-Alanine  (cytosol)
   Genes: WP_067483357.1

2. L-alanine transaminase (ALATA_L), EC 2.6.1.2
   2-Oxoglutarate + L-Alanine <=> L-Glutamate + Pyruvate  (cytosol)
   Genes: CK496_RS07990 [WP_067481116_1]

3. Aspartate transaminase (ASPTA), EC 2.6.1.1
   2-Oxoglutarate + L-Aspartate <=> L-Glutamate + Oxaloacetate  (cytosol)
   Genes: WP_067483936.1

4. L-asparaginase (ASNN), EC 3.5.1.38
   L-Asparagine + H2O => L-Aspartate + Ammonium  (cytosol)
   Genes: WP_067480211.1 or WP_067481969.1

5. Asparagine synthase (glutamine-hydrolysing) (ASNS1), EC 6.3.5.4
   L-Aspartate + ATP + L-Glutamine + H2O => AMP + L-Asparagine + L-Glutamate + H+ + Diphosphate  (cytosol)
   Genes: WP_067481185.1 or asnB [WP_067484117_1]

Genes: WP_067483357.1, CK496_RS07990, WP_067480211.1, WP_067481969.1, WP_067481185.1, asnB, WP_067483936.1